Pathway: Integrated stress response (ISR) signaling pathway - Pectobacterium punjabense
KEGG pathway ppuj04156
Organism: Pectobacterium punjabense (Prokaryotes > Bacteria > Enterobacteria > Pectobacterium)
The steps and any description are KEGG's general ones. This genome's genes are matched to them by orthology.
Class: Cellular Processes > Cell growth and death

Genes
- htpG (E2566_06090): molecular chaperone HtpG [K04079]
- E2566_03315: tRNA-Met [K14230]
- E2566_03445: tRNA-Met [K14230]
- E2566_05265: tRNA-Met [K14230]
- E2566_05270: tRNA-Met [K14230]
- E2566_05275: tRNA-Met [K14230]
- E2566_06665: tRNA-Met [K14230]
- E2566_06685: tRNA-Met [K14230]
- dnaK (E2566_18500): molecular chaperone DnaK [K04043]
- groL (E2566_03085): chaperonin GroEL [K04077; EC 5.6.1.7]
- E2566_11830: gamma-glutamylcyclotransferase [K07232; EC 4.3.2.7]
